Tricarboxylic acid cycle in Eudromia elegans

Class: Carbohydrate metabolism. Proteins placed by automatic annotation (unreviewed entries).

Sub-pathway: isocitrate from oxaloacetate
Step 2 of 2: aconitate hydratase (EC 4.2.1.3). Genes: Aco2 (EUDELE_R12050, A0A7K7VDL8)
  citrate = D-threo-isocitrate [RHEA:10336]

Sub-pathway: succinate from succinyl-CoA (ligase route)
Step 1 of 1: succinate--CoA ligase (ADP-forming) (EC 6.2.1.5). Genes: Sucla2 (EUDELE_R04655, A0A7K7UXH8)
  succinate + ATP + CoA = succinyl-CoA + ADP + phosphate [RHEA:17661]
Step 1 of 1: succinate--CoA ligase (GDP-forming) (EC 6.2.1.4). Genes: Suclg2 (EUDELE_R03202, A0A7K7V8N2)
  GTP + succinate + CoA = succinyl-CoA + GDP + phosphate [RHEA:22120]

Sub-pathway: fumarate from succinate (eukaryal route)
Step 1 of 1: succinate dehydrogenase (EC 1.3.5.1). Genes: Sdhb (EUDELE_R12277, A0A7K7VK99)
  a quinone + succinate = fumarate + a quinol [RHEA:40523]
Step 1 of 1: succinate dehydrogenase (EC 1.3.5.1). Genes: Sdha (EUDELE_R13471, A0A7K7UXP8)
  a quinone + succinate = fumarate + a quinol [RHEA:40523]
  (R)-malate + a quinone = enol-oxaloacetate + a quinol [RHEA:79827]
  (S)-malate + a quinone = enol-oxaloacetate + a quinol [RHEA:79831]
  a ubiquinone + succinate = a ubiquinol + fumarate [RHEA:13713]

Sub-pathway: (S)-malate from fumarate
Step 1 of 1: fumarate hydratase (EC 4.2.1.2). Genes: Fh (EUDELE_R13498, A0A7K7UXN2)
  (S)-malate = fumarate + H2O [RHEA:12460]
